Pathway: Dioxin degradation - Vreelandella venusta MA-ZP17-13
KEGG pathway hvn00621
Organism: Vreelandella venusta MA-ZP17-13 (Prokaryotes > Bacteria > other Gammaproteobacteria > Vreelandella)
Genes are placed on KEGG's reference pathway by orthology. The organism may not use every step.
Class: Metabolism > Xenobiotics biodegradation and metabolism

Dioxins and dioxin-like compounds, including PCDDs, PCDFs and PCBs, are persistent organic pollutants (POPs) that are resistant to environmental degradation. However, POPs can be degraded by certain microorganisms with acquisition of a novel set of enzymes, such as biphenyl degradation by Paraburkholderia xenovorans LB400 involving four novel enzymes encoded in operon-like structures. DDT, another POP, and carbazol are also known to be degraded in similar pathways.

Reactions:
* 2-Hydroxy-2,4-pentadienoate => 4-Hydroxy-2-oxopentanoate. 2-Hydroxy-2,4-pentadienoate + H2O <=> 4-Hydroxy-2-oxopentanoate (R02601, EC 4.2.1.80). Catalysed by 2-keto-4-pentenoate hydratase: EI420_02100.
* 4-Hydroxy-2-oxopentanoate => Pyruvate + Acetaldehyde. Acetaldehyde + Pyruvate <=> 4-Hydroxy-2-oxopentanoate (R00750, EC 4.1.3.39). Catalysed by 4-hydroxy 2-oxovalerate aldolase: dmpG (EI420_02110).
* Acetaldehyde => Acetyl-CoA. Acetaldehyde + CoA + NAD+ <=> Acetyl-CoA + NADH + H+ (R00228, EC 1.2.1.10). Catalysed by acetaldehyde dehydrogenase: EI420_02105.
* 2-Hydroxymuconate <=> gamma-Oxalocrotonate (R03966, EC 5.3.2.6). Catalysed by 4-oxalocrotonate tautomerase: EI420_04105.
* gamma-Oxalocrotonate => 2-Hydroxy-2,4-pentadienoate. gamma-Oxalocrotonate <=> 2-Hydroxy-2,4-pentadienoate + CO2 (R02602, EC 4.1.1.77). Catalysed by 2-oxo-3-hexenedioate decarboxylase: EI420_02115.
